Oxidoreductases: acting on the aldehyde or oxo group of donors (EC 1.2) in the metabolic network rhea_ARATH of Arabidopsis thaliana (Mouse-ear cress)

- gamma-guanidinobutyraldehyde dehydrogenase: 4-guanidinobutanoate + NADH + 2 H(+) <=> NAD(+) + 4-guanidinobutanal + H2O [generic compartment 1]. Genes: ALDH10A8 or ALDH10A9. EC 1.2.1.54
- L-glutamate gamma-semialdehyde dehydrogenase: NADH + H(+) + L-glutamate <=> (S)-1-pyrroline-5-carboxylate + NAD(+) + 2 H2O [generic compartment 1]. Genes: ALDH12A1. EC 1.2.1.88
- succinate-semialdehyde dehydrogenase (NAD(+)): NADH + 2 H(+) + succinate <=> NAD(+) + succinate semialdehyde + H2O [generic compartment 1]. Genes: ALDH5F1. EC 1.2.1.24
- 4-trimethylammoniobutyraldehyde dehydrogenase: NADH + 2 H(+) + 4-(trimethylamino)butanoate <=> NAD(+) + 4-(trimethylamino)butanal + H2O [generic compartment 1]. Genes: ALDH10A8 or ALDH10A9. EC 1.2.1.47
- aldehyde oxidase: H(+) + benzoate + H2O2 <=> benzaldehyde + O2 + H2O [generic compartment 1]. Genes: AO4. EC 1.2.3.1
- cinnamoyl-CoA reductase: CoA + (E)-cinnamaldehyde + NADP(+) <=> NADPH + (E)-cinnamoyl-CoA + H(+) [generic compartment 1]. Genes: CCR1 or CCR2. EC 1.2.1.44
- indole-3-acetaldehyde oxidase: H(+) + (indol-3-yl)acetate + H2O2 <=> indole-3-acetaldehyde + O2 + H2O [generic compartment 1]. Genes: AO1 or AAO2 or AAO3 or AO4. EC 1.2.3.7
- abscisic-aldehyde oxidase: 2-cis-(+)-abscisic aldehyde + O2 + H2O <=> H(+) + 2-cis-(+)-abscisate + H2O2 [generic compartment 1]. Genes: AAO3. EC 1.2.3.14
- methylmalonate-semialdehyde dehydrogenase (CoA acylating): hydrogencarbonate + propanoyl-CoA + NADH + H(+) <=> CoA + NAD(+) + 2-methyl-3-oxopropanoate + H2O [generic compartment 1]. Genes: ALDH6B2. EC 1.2.1.27
- alcohol-forming fatty acyl-CoA reductase (NADPH): hexadecanoyl-CoA + 2 NADPH + 2 H(+) <=> CoA + 2 NADP(+) + hexadecan-1-ol [generic compartment 1]. Genes: MS2 or FAR6. EC 1.2.1.84
- aryl-aldehyde oxidase: (E)-cinnamaldehyde + O2 + H2O <=> (E)-cinnamate + H(+) + H2O2 [generic compartment 1]. Genes: AO4. EC 1.2.3.9
- H(+) + 1-naphthoate + H2O2 <=> 1-naphthaldehyde + O2 + H2O [generic compartment 1]. Genes: AAO3 or AO4. EC 1.2.3.1, 1.2.3.14
- aminobutyraldehyde dehydrogenase: NADH + beta-alanine + 2 H(+) <=> NAD(+) + 3-aminopropanal + H2O [generic compartment 1]. Genes: ALDH10A8 or ALDH10A9. EC 1.2.1.19
- glutamyl-tRNA reductase: tRNA(Glu) + NADP(+) + (S)-4-amino-5-oxopentanoate <=> NADPH + L-Glutamyl-tRNA(Glu) [generic compartment 1]. Genes: HEMA1 or HEMA2 or HEMA3. EC 1.2.1.70
- 3-methyl-2-oxobutanoate dehydrogenase (2-methylpropanoyl-transferring): rheaG:10488 + 3-methyl-2-oxobutanoate <=> rheaG:10489 + CO2 [generic compartment 1]. Genes: AT1G21400 or AT5G09300 or BCDH BETA1 or DIN4. EC 1.2.4.4
- aldehyde dehydrogenase (NAD(+)): NADH + a carboxylate <=> NAD(+) + an aldehyde + H2O [generic compartment 1]. Genes: ALDH22A1 or ALDH2B4 or ALDH2B7 or ALDH2C4 or ALDH3F1 or ALDH3H1 or ALDH3I1 or ALDH7B4. EC 1.2.1.3
- aldehyde oxidase: an aldehyde + O2 + H2O <=> H2O2 + a carboxylate [generic compartment 1]. Genes: AO4 or GLOX1. EC 1.2.3.1
- pyruvate dehydrogenase (acetyl-transferring): rheaG:10480 + pyruvate <=> rheaG:10481 + CO2 [generic compartment 1]. Genes: E1 ALPHA or IAR4 or PDH-E1 ALPHA or MAB1 or PDH-E1 BETA or AT2G34590. EC 1.2.4.1
- alcohol-forming fatty acyl-CoA reductase (NADPH): a long-chain primary fatty alcohol + CoA + 2 NADP(+) <=> 2 NADPH + a long-chain fatty acyl-CoA [generic compartment 1]. Genes: FAR1 or MS2 or CER4 or FAR4 or FAR5 or FAR6 or FAR8. EC 1.2.1.84
- glyceraldehyde-3-phosphate dehydrogenase (phosphorylating): (2R)-3-phospho-glyceroyl phosphate + NADH + H(+) <=> NAD(+) + D-glyceraldehyde 3-phosphate + phosphate [generic compartment 1]. Genes: GAPC1 or GAPC2 or GAPCP-1 or GAPCP-2. EC 1.2.1.12
- glyceraldehyde-3-phosphate dehydrogenase (NADP(+)) (phosphorylating): (2R)-3-phospho-glyceroyl phosphate + NADPH + H(+) <=> NADP(+) + D-glyceraldehyde 3-phosphate + phosphate [generic compartment 1]. Genes: GAPA or GAPA-2 or GAPB. EC 1.2.1.13
- glyceraldehyde-3-phosphate dehydrogenase (NADP(+)): NADP(+) + D-glyceraldehyde 3-phosphate + H2O <=> NADPH + 2 H(+) + (2R)-3-phosphoglycerate [generic compartment 1]. Genes: ALDH11A3. EC 1.2.1.9
- aminobutyraldehyde dehydrogenase: NADH + 4-aminobutanoate + 2 H(+) <=> NAD(+) + 4-aminobutanal + H2O [generic compartment 1]. Genes: ALDH10A8 or ALDH10A9. EC 1.2.1.19
- N-acetyl-gamma-glutamyl-phosphate reductase: N-acetyl-L-glutamate 5-semialdehyde + NADP(+) + phosphate <=> NADPH + N-acetyl-L-glutamyl 5-phosphate + H(+) [generic compartment 1]. Genes: AT2G19940. EC 1.2.1.38
- betaine-aldehyde dehydrogenase: NADH + 2 H(+) + glycine betaine <=> NAD(+) + betaine aldehyde + H2O [generic compartment 1]. Genes: ALDH10A8 or ALDH10A9. EC 1.2.1.8, 1.2.1.19
- glutamate-5-semialdehyde dehydrogenase: L-glutamate 5-semialdehyde + NADP(+) + phosphate <=> L-glutamyl 5-phosphate + NADPH + H(+) [generic compartment 1]. Genes: P5CS1 or P5CS2. EC 1.2.1.41
